Organism: Manihot esculenta
Source: CassavaCyc table of unknown date (computationally predicted pathway/genome database)

Reactions in order:
1. oleoyl-CoA + a glycerolipid <=> a [glycerolipid]-oleate + coenzyme A (EC 2.3.1.23)
   no enzyme is linked to this step in the database
2. a [glycerolipid]-oleate + 2 reduced ferredoxin [iron-sulfur] cluster + dioxygen + 2 H+ => a [glycerolipid]-linoleate + 2 oxidized ferredoxin [iron-sulfur] cluster + 2 H2O (EC 1.14.19.23)
   no enzyme is linked to this step in the database
3. a [glycerolipid]-oleate + 2 ferrocytochrome b5 + dioxygen + 2 H+ => a [glycerolipid]-linoleate + 2 ferricytochrome b5 + 2 H2O (EC 1.14.19.22)
   enzyme: oleoyl-lipid 12-desaturase, encoded by Manes.06G036500, Manes.08G129500, Manes.S017400
   follows step 1
4. a [glycerolipid]-linoleate + coenzyme A => linoleoyl-CoA + a glycerolipid (EC 2.3.1.23)
   no enzyme is linked to this step in the database
   follows step 2

Genes (3): Manes.06G036500, Manes.08G129500, Manes.S017400

Pathway name: linoleate biosynthesis I (plants)

Identifier: PWY-5995
Pathway class: Linoleate Biosynthesis
Linked pathways: oleoyl-CoA -> oleate biosynthesis I (plants); a [glycerolipid]-linoleate -> "α-linolenate biosynthesis I (plants and red algae)"
Evidence in the reference record: curator inference

Summary (from the reference record of this pathway):
Linoleate (18:2) is a polyunsaturated fatty acid that is abundant in many vegetable oils, especially safflower and sunflower oils. It is an essential dietary requirement for all mammals that lack the delta12 desaturase that produces it. Linolenate (18:3), a further desaturated form from linoleate is the precursor of plant hormone jasmonic acids. Linoleate is derived from oleate (18:1). The second double bound was inserted after oleate is attached to lipids (see glycolipid desaturation, phospholipid desaturation). As depicted here, free oleate after released from oleoyl-[acp], is activated as oleoyl-CoA. Oleoyl-CoA is then incorporated into lipids and is further desaturated to linoleoyl groups.
